A KEGG organism pathway
Organism: Rodentibacter haemolyticus (Prokaryotes > Bacteria > other Gammaproteobacteria > Rodentibacter)
Genes are placed on KEGG's reference pathway by orthology. The organism may not use every step.
Only part of this genome's gene assignments is listed here.

[Reactions]
* L-Aspartate => L-Asparagine. ATP + L-Aspartate + Ammonia <=> AMP + Diphosphate + L-Asparagine (R00483, EC 6.3.1.1). Catalysed by aspartate--ammonia ligase: IHV77_06825.
* L-Asparagine => L-Aspartate. L-Asparagine + H2O <=> L-Aspartate + Ammonia (R00485, EC 3.5.1.1). Catalysed by L-asparaginase: ansB (IHV77_07190).
* 3-Cyano-L-alanine => gamma-Glutamyl-beta-cyanoalanine. 3-Cyano-L-alanine + L-Glutamate <=> gamma-Glutamyl-beta-cyanoalanine + H2O (R03970, EC 2.3.2.2). Catalysed by gamma-glutamyltranspeptidase / glutathione hydrolase: ggt (IHV77_10145).
* 3-Aminopropiononitrile => gamma-Glutamyl-beta-aminopropiononitrile. 3-Aminopropiononitrile + L-Glutamate <=> gamma-Glutamyl-beta-aminopropiononitrile + H2O (R03971, EC 2.3.2.2). Catalysed by gamma-glutamyltranspeptidase / glutathione hydrolase: ggt.
* Glycine <=> L-Serine. 5,10-Methylenetetrahydrofolate + Glycine + H2O <=> Tetrahydrofolate + L-Serine (R00945, EC 2.1.2.1). Catalysed by glycine hydroxymethyltransferase: IHV77_05410.

This pathway is Cyanoamino acid metabolism - Rodentibacter haemolyticus.
KEGG pathway rhae00460
Class: Metabolism > Metabolism of other amino acids
